Gut microbiome atlas model msp_0718: Fructose and mannose metabolism
Organism: unclassified Rhodospirillales (metagenomic species pangenome msp_0718)
10 reactions.
The model file names no subsystems; reactions are grouped by the subsystem or pathway that their identifiers have in BiGG, VMH, KEGG or MetaCyc, so a group may be only a fragment of its pathway.

- NADPH + D-Glucose + H+ => NADP + Sorbitol in the cytosol. alpha-D-Glucose:NADP+ 1-oxidoreductase (EC 1.1.1.21), no gene assigned.
- L-Fuculose1-phosphate <=> Glycerone-phosphate + L-Lactaldehyde in the cytosol. L-Fuculose-1-phosphate lactaldehyde-lyase (EC 4.1.2.17), no gene assigned.
- L-Rhamnulose 1-phosphate <=> Glycerone-phosphate + L-Lactaldehyde in the cytosol. L-Rhamnulose-1-phosphate lactaldehyde-lyase (EC 4.1.2.19), no gene assigned.
- NADPH + H+ + GDP-4-dehydro-D-rhamnose => NADP + GDP-L-fucose in the cytosol. GDP-L-fucose:NADP+ 4-oxidoreductase (3,5-epimerizing) (EC 1.1.1.271), no gene assigned.
- H+ + D-Mannose + Protein N-pros-phosphohistidine => D-mannose-6-phosphate + Protein histidine in the cytosol. Protein-N(pai)-phosphohistidine:sugar N(pai)-phosphotransferase (EC 2.7.1.69), no gene assigned.
- D-mannose-6-phosphate <=> D-Mannose1-phosphate in the cytosol. D-Mannose 6-phosphate 1,6-phosphomutase (EC 5.4.2.8), no gene assigned.
- GTP + D-Mannose1-phosphate <=> PPi + GDP-mannose in the cytosol. GTP:alpha-D-mannose-1-phosphate guanylyltransferase (EC 2.7.7.13), no gene assigned.
- H+ + D-Fructose + Protein N-pros-phosphohistidine => D-fructose-1-phosphate + Protein histidine in the cytosol. Protein-N(pai)-phosphohistidine:sugar N(pai)-phosphotransferase (EC 2.7.1.69), no gene assigned.
- ATP + D-fructose-1-phosphate => ADP + D-fructose-1,6-bisphosphate in the cytosol. ATP:D-fructose-1-phosphate 6-phosphotransferase (EC 2.7.1.56), no gene assigned.
- D-fructose-1-phosphate => Glycerone-phosphate + D-Glyceraldehyde in the cytosol. D-Fructose 1-phosphate D-glyceraldehyde-3-phosphate-lyase (EC 4.1.2.13), no gene assigned.